Thiamine diphosphate biosynthesis in Tepidamorphus gemmatus

Class: Cofactor biosynthesis. Proteins placed by automatic annotation (unreviewed entries).

Sub-pathway: 4-methyl-5-(2-phosphoethyl)-thiazole from 5-(2-hydroxyethyl)-4-methylthiazole
Step 1 of 1: hydroxyethylthiazole kinase (EC 2.7.1.50). Genes: thiM (EDC22_10966, A0A4R3M4Y8)
  5-(2-hydroxyethyl)-4-methylthiazole + ATP = 4-methyl-5-(2-phosphooxyethyl)-thiazole + ADP + H(+) [RHEA:24212]

Sub-pathway: thiamine phosphate from 4-amino-2-methyl-5-diphosphomethylpyrimidine and 4-methyl-5-(2-phosphoethyl)-thiazole
Step 1 of 1: thiamine phosphate synthase (EC 2.5.1.3). Genes: thiE (EDC22_106230, A0A4R3MEN9)
  2-(2-carboxy-4-methylthiazol-5-yl)ethyl phosphate + 4-amino-2-methyl-5-(diphosphooxymethyl)pyrimidine + 2 H(+) = thiamine phosphate + CO2 + diphosphate [RHEA:47848]
  4-methyl-5-(2-phosphooxyethyl)-thiazole + 4-amino-2-methyl-5-(diphosphooxymethyl)pyrimidine + H(+) = thiamine phosphate + diphosphate [RHEA:22328]
  2-[(2R,5Z)-2-carboxy-4-methylthiazol-5(2H)-ylidene]ethyl phosphate + 4-amino-2-methyl-5-(diphosphooxymethyl)pyrimidine + 2 H(+) = thiamine phosphate + CO2 + diphosphate [RHEA:47844]

Sub-pathway: thiamine diphosphate from thiamine phosphate
Step 1 of 1: thiamine-phosphate kinase (EC 2.7.4.16). Genes: thiL (EDC22_104251, A0A4V2UZM1)
  thiamine phosphate + ATP = thiamine diphosphate + ADP [RHEA:15913]

Not placed at a step:
Member: aminopyrimidine aminohydrolase (EC 3.5.99.2). Genes: EDC22_103196 (A0A4R3MFL5)
  4-amino-5-aminomethyl-2-methylpyrimidine + H2O = 4-amino-5-hydroxymethyl-2-methylpyrimidine + NH4(+) [RHEA:31799]
  thiamine + H2O = 5-(2-hydroxyethyl)-4-methylthiazole + 4-amino-5-hydroxymethyl-2-methylpyrimidine + H(+) [RHEA:17509]
Other members. Genes: EDC22_10965 (A0A4R3M533)
